Pyrimidine salvage in Agathobacter rectalis ATCC 33656

Genome GCF_000020605.1 (Clostridia); 4 of 11 orthologous groups present.

- Cdd, Cytidine deaminase (COG0295; EC 3.5.4.5): EUBREC_RS01320 (WP_012741219.1, 139 aa)
  (1) cytidine + H2O + H(+) = uridine + NH4(+). (2) 2'-deoxycytidine + H2O + H(+) = 2'-deoxyuridine + NH4(+)
- Upp, Uracil phosphoribosyltransferase (COG0035; EC 2.4.2.9): EUBREC_RS00530 (WP_012741040.1, 209 aa)
  UMP + diphosphate = 5-phospho-alpha-D-ribose 1-diphosphate + uracil
- Udk, Uridine kinase (COG0572; EC 2.7.1.48): EUBREC_RS02210 (WP_041253833.1, 946 aa), EUBREC_RS10625 (WP_012743183.1, 579 aa)
  (1) uridine + ATP = UMP + ADP + H(+). (2) cytidine + ATP = CMP + ADP + H(+)
- Udp, Uridine phosphorylase (COG2820; EC 2.4.2.3): EUBREC_RS01310 (WP_012741217.1, 260 aa)
  uridine + phosphate = alpha-D-ribose 1-phosphate + uracil
Not found in this genome: SsnA (COG0402), PyrR (COG2065), DeoA (COG0213), NrdB (COG0208), NrdA (COG0209), Tdk (COG1435), URH1 (COG1957)
